L-serine biosynthesis in Fusarium pseudograminearum CS3096

Class: Amino-acid biosynthesis. Proteins placed by automatic annotation (unreviewed entries).

Sub-pathway: L-serine from 3-phospho-D-glycerate
Step 1 of 3: phosphoglycerate dehydrogenase (EC 1.1.1.95). Genes: FPSE_10487 (K3VAX9)
  (2R)-3-phosphoglycerate + NAD(+) = 3-phosphooxypyruvate + NADH + H(+) [RHEA:12641]
Step 1 of 3: phosphoglycerate dehydrogenase (EC 1.1.1.95); 2-oxoglutarate reductase (EC 1.1.1.399). Genes: FPSE_09432 (K3VDA4)
  (2R)-3-phosphoglycerate + NAD(+) = 3-phosphooxypyruvate + NADH + H(+) [RHEA:12641]
  (R)-2-hydroxyglutarate + NAD(+) = 2-oxoglutarate + NADH + H(+) [RHEA:49612]
Step 2 of 3: phosphoserine transaminase (EC 2.6.1.52). Genes: FPSE_07271 (K3VF93)
  O-phospho-L-serine + 2-oxoglutarate = 3-phosphooxypyruvate + L-glutamate [RHEA:14329]
  4-(phosphooxy)-L-threonine + 2-oxoglutarate = (R)-3-hydroxy-2-oxo-4-phosphooxybutanoate + L-glutamate [RHEA:16573]

Not placed at a step:
Other members. Genes: FPSE_10181 (K3V8K4)
